Organism: Methylobacterium mesophilicum SR1.6/6. Proteins placed by automatic annotation (unreviewed entries).

Sub-pathway: L-homocysteine from S-adenosyl-L-homocysteine
Step 1 of 1: adenosylhomocysteinase (EC 3.13.2.1). Genes: ahcY (MMSR116_19640, A0A6B9FMS6)
  S-adenosyl-L-homocysteine + H2O = L-homocysteine + adenosine [RHEA:21708]

Pathway: L-homocysteine biosynthesis (amino-acid biosynthesis) in Methylobacterium mesophilicum SR1.6/6.
